Path2Models BMID000000141350: Reactions with no subsystem (part 5 of 7)
Organism: Serratia sp. AS12
977 reactions and 847 genes.

reaction | equation | compartment | EC | gene rule | PMID
MNXR9881_i | 2 H2O + CTP(3-) <-> H(+) + 2 H(+) + CMP + 2 phosphate | intracellular | 3.6.1.5 | - | -
Deoxynucleoside triphosphate:DNA deoxynucleotidyltransferase | 2'-deoxyribonucleoside triphosphate + DNA <-> diphosphate(3-) + DNA | intracellular | 2.7.7.31, 2.7.7.49, 2.7.7.7 | MetaCyc_GH4I_695_MONOMER or MetaCyc_GH4I_1104_MONOMER or MetaCyc_GH4I_1917_MONOMER or MetaCyc_GH4I_1951_MONOMER or MetaCyc_GH4I_2780_MONOMER or MetaCyc_GH4I_3424_MONOMER or MetaCyc_GH4I_3496_MONOMER or MetaCyc_GH4I_5084_MONOMER or MetaCyc_GH4I_2_MONOMER or MetaCyc_GH4I_521_MONOMER or MetaCyc_GH4I_620_MONOMER or MetaCyc_GH4I_875_MONOMER or MetaCyc_GH4I_927_MONOMER or MetaCyc_GH4I_1219_MONOMER or MetaCyc_GH4I_3155_MONOMER or MetaCyc_GH4I_4053_MONOMER | -
MNXR61634_i | H2O + DNA <-> DNA + a nucleoside monophosphate | intracellular | 3.1.11.1 | MetaCyc_GH4I_3425_MONOMER | -
RXN0-7023 | RNase R degradation substrate RNA: + H2O <-> a nucleoside monophosphate + a diribonucleotide: | intracellular | - | MetaCyc_GH4I_401_MONOMER | -
MNXR61639_i | H2O + oligonucleotide <-> a nucleoside monophosphate | intracellular | 3.1.13.3 | MetaCyc_GH4I_384_MONOMER | -
MNXR61655_i | H2O + a RNA-DNA hybrid <-> DNA + a nucleoside monophosphate | intracellular | 3.1.26.4 | MetaCyc_GH4I_2470_MONOMER or MetaCyc_GH4I_874_MONOMER or MetaCyc_GH4I_4054_MONOMER | -
MNXR38001_i | a tRNA precursor with a 5' extension and a short 3' extension <-> a tRNA precursor with a 5' extension + a nucleoside monophosphate | intracellular | 3.1.13.5 | MetaCyc_GH4I_2919_MONOMER | -
MNXR37999_i | ribonucleoside diphosphate + a tRNA precursor with a 5' extension <-> a tRNA precursor with a 5' extension and a short 3' extension + phosphate | intracellular | 2.7.7.56 | MetaCyc_GH4I_5055_MONOMER | -
MNXR19665_i | a tRNA precursor with a 5' extension and a short 3' extension <-> a single-stranded RNA + a tRNA precursor with a short 3' extension | intracellular | 3.1.26.5 | MetaCyc_GH4I_2205_MONOMER or MetaCyc_GH4I_4943_MONOMER or MetaCyc_GH4I_5140_MONOMER | -
MNXR19663_i | RNase III mRNA processing substrate <-> RNase III processing product mRNA + 2 a single-stranded RNA | intracellular | 3.1.26.3 | MetaCyc_GH4I_2205_MONOMER or MetaCyc_GH4I_4943_MONOMER or MetaCyc_GH4I_3943_MONOMER | -
MNXR24321_i | RNase E mRNA processing substrate <-> RNase E processing product mRNA + a single-stranded RNA | intracellular | 3.1.26.12 | MetaCyc_GH4I_2205_MONOMER or MetaCyc_GH4I_4943_MONOMER | -
MNXR19661_i | RNase E degradation substrate mRNA <-> a single-stranded RNA | intracellular | 3.1.26.12 | MetaCyc_GH4I_2205_MONOMER or MetaCyc_GH4I_4943_MONOMER | -
MNXR24322_i | 5S rRNA + 2 a single-stranded RNA <-> 9S rRNA | intracellular | 3.1.26.12 | MetaCyc_GH4I_2205_MONOMER or MetaCyc_GH4I_4943_MONOMER | -
MNXR24308_i | a tRNA precursor with a 5' extension <-> a single-stranded RNA + an uncharged tRNA | intracellular | 3.1.26.5 | MetaCyc_GH4I_2205_MONOMER or MetaCyc_GH4I_4943_MONOMER | -
MNXR24323_i | RNase G degradation substrate mRNA <-> 2 a single-stranded RNA | intracellular | 3.1.26.12 | MetaCyc_GH4I_2205_MONOMER or MetaCyc_GH4I_4943_MONOMER | -
MNXR38000_i | ribonucleoside diphosphate + an uncharged tRNA <-> a tRNA precursor with a short 3' extension + phosphate | intracellular | 2.7.7.56 | MetaCyc_GH4I_5055_MONOMER | -
MNXR38002_i | a tRNA precursor with a short 3' extension <-> an uncharged tRNA + a nucleoside monophosphate | intracellular | 3.1.13.5 | MetaCyc_GH4I_2919_MONOMER | -
MNXR36846_i | DNA <-> DNA + a nucleoside monophosphate | intracellular | 3.1.11.2 | MetaCyc_GH4I_2814_MONOMER | -
MNXR37998_i | a tRNA precursor with a 5' extension and a long 3' trailer <-> a tRNA precursor with a 5' extension and a short 3' extension + a nucleoside monophosphate | intracellular | 3.1.13.1 | MetaCyc_GH4I_2205_MONOMER or MetaCyc_GH4I_4943_MONOMER | -
MNXR24313_i | a polycistronic tRNA precursor <-> a tRNA precursor with a 5' extension and a short 3' extension + a polycistronic tRNA precursor | intracellular | 3.1.26.12 | MetaCyc_GH4I_2205_MONOMER or MetaCyc_GH4I_4943_MONOMER | -
MNXR24306_i | a polycistronic tRNA precursor <-> a polycistronic tRNA precursor + a tRNA precursor with a 5' extension and a long 3' trailer | intracellular | 3.1.26.12 | MetaCyc_GH4I_2205_MONOMER or MetaCyc_GH4I_4943_MONOMER | -
MNXR37944_i | a tRNA precursor with a 5' extension and a long 3' trailer <-> a tRNA precursor with a 5' extension + a nucleoside monophosphate | intracellular | 3.1.13.1 | MetaCyc_GH4I_401_MONOMER | -
MNXR36848_i | a nucleoside monophosphate <-> RNase II degradation substrate mRNA | intracellular | 3.1.13.1 | MetaCyc_GH4I_2205_MONOMER or MetaCyc_GH4I_4943_MONOMER | -
MNXR62054_i | H2O + a dinucleotide (nucleic acid) <-> 2 H(+) + 2 a nucleoside monophosphate | intracellular | 3.6.1.9 | MetaCyc_GH4I_4687_MONOMER | -
5'-ribonucleotide phosphohydrolase | H2O + a nucleoside monophosphate <-> ribonucleoside + phosphate | intracellular | 3.1.3.31, 3.1.3.5 | MetaCyc_GH4I_1494_MONOMER or MetaCyc_GH4I_3585_MONOMER | -
3',5'-Cyclic-nucleotide 5'-nucleotidohydrolase | H(+) + a nucleoside monophosphate <-> a nucleoside 3',5'-cyclic phosphate + H2O | intracellular | 3.1.4.17 | MetaCyc_GH4I_1274_MONOMER | -
MNXR37948_i | DNA <-> a nucleoside monophosphate | intracellular | 3.1.11.- | MetaCyc_GH4I_695_MONOMER | -
MNXR36914_i | DNA + 2,6-diamino-5-formamido-4-hydroxypyrimidine <-> a DNA containing ring-opened 7-methylguanine + H2O | intracellular | 3.2.2.23 | MetaCyc_GH4I_5047_MONOMER | -
MNXR61647_i | H2O + DNA <-> a 5'-phospho terminated DNA + a 3'-hydroxy terminated DNA | intracellular | 3.1.21.7 | MetaCyc_GH4I_264_MONOMER | -
MNXR61938_i | DNA + NAD(+) + (deoxynucleotides)(m) <-> AMP + beta-nicotinamide D-ribonucleotide + (deoxynucleotides)(m) | intracellular | 6.5.1.2 | MetaCyc_GH4I_3718_MONOMER | -
MNXR62670_i | 2 H(+) + 3-oxocholest-4-en-26-oate + CoA + ATP <-> diphosphate(3-) + AMP + 3-oxocholest-4-en-26-oyl-CoA | intracellular | 6.2.1.3 | MetaCyc_GH4I_711_MONOMER or MetaCyc_GH4I_2920_MONOMER | -
MNXR24126_i | diphosphate(3-) + AMP + a tRNA 2-thiouridine34 + a [TusE sulfur carrier protein]-L-cysteine <-> a tRNA uridine34 + a [TusE sulfur carrier protein]-S-sulfanylcysteine + ATP | intracellular | - | MetaCyc_GH4I_2034_MONOMER | -
MNXR64146_i | diphosphate(3-) + AMP + a (R)-2-hydroxy straight chain 2,3,4-saturated fatty acyl CoA <-> CoA + ATP + a (R)-2-hydroxy straight chain 2,3,4-saturated fatty acid | intracellular | 6.2.1.- | - | -
diphosphate phosphohydrolase | H(+) + 2 phosphate <-> diphosphate(3-) + H2O | intracellular | 3.6.1.1 | MetaCyc_GH4I_426_MONOMER | -
MNXR20434_i | ATP + a glutamine synthase <-> diphosphate(3-) + adenylyl-glutamine synthase | intracellular | 2.7.7.42 | MetaCyc_GH4I_4494_MONOMER | -
MNXR20176_i | a biotinylated [BCCP monomer] + diphosphate(3-) + AMP <-> a [biotin-carboxyl-carrier protein monomer] + ATP + biotin | intracellular | 6.3.4.15 | MetaCyc_GH4I_3268_MONOMER or MetaCyc_GH4I_234_MONOMER | -
MNXR55347_i | diphosphate(3-) + AMP + α-linolenoyl-CoA <-> CoA + ATP + alpha-linolenate | intracellular | 6.2.1.3 | MetaCyc_GH4I_711_MONOMER or MetaCyc_GH4I_2920_MONOMER | -
MNXR61858_i | diphosphate(3-) + AMP + a 2,3,4-saturated fatty acyl CoA <-> CoA + ATP + a 2,3,4-saturated fatty acid | intracellular | 6.2.1.3 | MetaCyc_GH4I_711_MONOMER or MetaCyc_GH4I_2920_MONOMER | -
MNXR64144_i | H2O + fatty aldehyde + NAD(+) <-> 2 H(+) + NADH(2-) + a 2,3,4-saturated fatty acid | intracellular | 1.2.1.- | MetaCyc_GH4I_3210_MONOMER | -
MNXR23949_i | H(+) + NADH(2-) + a trans hex-2-enoyl-[acp] <-> a hexanoyl-[acp] + NAD(+) | intracellular | 1.3.1.9 | - | -
MNXR63793_i | H(+) + a hexanoyl-[acp] + malonyl-CoA <-> CoA + CO(2) + a 3-oxo-octanoyl-[acp] | intracellular | 2.3.1.41 | MetaCyc_GH4I_863_MONOMER or MetaCyc_GH4I_866_MONOMER or MetaCyc_GH4I_1177_MONOMER or MetaCyc_GH4I_1798_MONOMER or MetaCyc_GH4I_1908_MONOMER or MetaCyc_GH4I_3635_MONOMER or MetaCyc_GH4I_4377_MONOMER | -
MNXR20554_i | (S)-3-methyl-2-oxovalerate + an [apo BCAA dehydrogenase E2 protein] N6-lipoyl-L-lysine <-> [lipoamide acyltransferase] N6-S-[2-methylbutanoyl]dihydrolipoyl-L-lysine + CO(2) | intracellular | 1.2.4.4 | - | -
MNXR37192_i | 2-methylbutanoyl-CoA + an [apo BCAA dehydrogenase E2 protein] N6-dihydrolipoyl-L-lysine <-> [lipoamide acyltransferase] N6-S-[2-methylbutanoyl]dihydrolipoyl-L-lysine + CoA | intracellular | 2.3.1.168 | - | -
(S)-3-methyl-2-oxopentanoate:NAD+ 2-oxidoreductase (CoA-methylbutanoylating) | CoA + (S)-3-methyl-2-oxovalerate + NAD(+) <-> NADH(2-) + CO(2) + 2-methylbutanoyl-CoA | intracellular | 1.2.1.-, 1.2.1.25 | MetaCyc_GH4I_4307_MONOMER | -
MNXR24125_i | H(+) + pyruvate + acetaldehyde <-> acetoin + CO(2) | intracellular | - | MetaCyc_GH4I_1697_MONOMER | -
MNXR24604_i | 2 acetaldehyde <-> acetoin | intracellular | - | MetaCyc_GH4I_3682_MONOMER | -
acetyl-CoA:acetoin O-acetyltransferase | H(+) + NADH(2-) + acetyl-CoA(4-) + acetaldehyde <-> CoA + acetoin + NAD(+) | intracellular | 2.3.1.190 | - | -
MNXR23948_i | H(+) + NADH(2-) + a crotonyl-[acp] <-> a butyryl-[acp] + NAD(+) | intracellular | 1.3.1.9 | - | -
MNXR63792_i | H(+) + a butyryl-[acp] + malonyl-CoA <-> CoA + CO(2) + a 3-oxo-hexanoyl-[acp] | intracellular | 2.3.1.41 | MetaCyc_GH4I_863_MONOMER or MetaCyc_GH4I_866_MONOMER or MetaCyc_GH4I_1177_MONOMER or MetaCyc_GH4I_1798_MONOMER or MetaCyc_GH4I_1908_MONOMER or MetaCyc_GH4I_3635_MONOMER or MetaCyc_GH4I_4377_MONOMER | -
MNXR37880_i | CO(2) + a 3-oxo-hexanoyl-[acp] + holo-[acyl-carrier protein] <-> a butyryl-[acp] + a malonyl-[acp] | intracellular | 2.3.1.41 | - | -
MNXR61508_i | CO(2) + a 3-oxoacyl-[acp] + holo-[acyl-carrier protein] <-> a malonyl-[acp] + acyl-[acyl-carrier protein] | intracellular | 2.3.1.41 | MetaCyc_GH4I_863_MONOMER or MetaCyc_GH4I_866_MONOMER or MetaCyc_GH4I_1177_MONOMER or MetaCyc_GH4I_1798_MONOMER or MetaCyc_GH4I_1908_MONOMER or MetaCyc_GH4I_3635_MONOMER or MetaCyc_GH4I_4377_MONOMER | -
MNXR47463_i | CO(2) + an acetoacetyl-[acp] + holo-[acyl-carrier protein] <-> acetyl-[acyl-carrier protein] + a malonyl-[acp] | intracellular | 2.3.1.41 | - | -
MNXR64018_i | a cis-delta19-C38:1-[acp] + a malonyl-[acp] <-> a cis-delta21-3-oxo-C40:1-[acp] + CO(2) + holo-[acyl-carrier protein] | intracellular | 2.3.1.41 | - | -
RXN3O-1803 | a palmitoyl-[acp] + a malonyl-[acp] <-> a 3-oxo-stearoyl-[acp] + CO(2) + holo-[acyl-carrier protein] | intracellular | - | - | -
MNXR63788_i | H(+) + a palmitoyl-[acp] + malonyl-CoA <-> a 3-oxo-stearoyl-[acp] + CoA + CO(2) | intracellular | 2.3.1.41 | MetaCyc_GH4I_863_MONOMER or MetaCyc_GH4I_866_MONOMER or MetaCyc_GH4I_1177_MONOMER or MetaCyc_GH4I_1798_MONOMER or MetaCyc_GH4I_1908_MONOMER or MetaCyc_GH4I_3635_MONOMER or MetaCyc_GH4I_4377_MONOMER | -
MNXR22886_i | H(+) + 3-methyl-2-oxobutanoate <-> CO(2) + isobutyraldehyde | intracellular | 4.1.1.72 | MetaCyc_GH4I_3682_MONOMER | -
MNXR22890_i | H(+) + NADH(2-) + isobutyraldehyde <-> isobutanol + NAD(+) | intracellular | 1.1.1.1 | MetaCyc_GH4I_574_MONOMER | -
MNXR62623_i | H(+) + NADH(2-) + trans-hex-2-enoyl-CoA <-> NAD(+) + hexanoyl-CoA | intracellular | 1.3.1.44 | - | -
RXN66-479 | phytenal: C20H38O + NAD(+) + H2O <-> phytenate: C20H37O2 + NADH(2-) + 2 H(+) | intracellular | - | MetaCyc_GH4I_3210_MONOMER | -
MNXR64215_i | H2O + 2 NAD(+) + UDP-N-acetyl-alpha-D-mannosamine <-> 3 H(+) + 2 NADH(2-) + UDP-N-acetyl-beta-D-mannosaminouronate | intracellular | 1.1.1.- | MetaCyc_GH4I_128_MONOMER | -
MNXR56888_i | H(+) + UDP + beta-D-ManNAcA-(1->4)-alpha-D-GlcNAc-1-diphospho-ditrans,octacis-undecaprenol <-> N-acetyl-D-glucosaminyldiphospho-ditrans,octacis-undecaprenol + UDP-N-acetyl-beta-D-mannosaminouronate | intracellular | 2.4.1.180 | MetaCyc_GH4I_136_MONOMER | -
UDP-N-acetyl-D-glucosamine:undecaprenyl-phosphate N-acetyl-D-glucosamine phosphotransferase | UDP-N-acetyl-alpha-D-glucosamine(2-) + ditrans,octacis-undecaprenyl phosphate <-> N-acetyl-D-glucosaminyldiphospho-ditrans,octacis-undecaprenol + UMP(2-) | intracellular | 2.7.8.33 | MetaCyc_GH4I_125_MONOMER or MetaCyc_GH4I_3045_MONOMER | -
MNXR64216_i | H2O + UDP-sugar <-> 2 H(+) + alpha-D-hexose 1-phosphate(2-) + UMP(2-) | intracellular | 3.6.1.45 | MetaCyc_GH4I_1116_MONOMER | -
MNXR61617_i | UMP(2-) + α-D-galactosyl-diphosphoundecaprenol <-> ditrans,octacis-undecaprenyl phosphate + UDP-alpha-D-galactose | intracellular | 2.7.8.6 | MetaCyc_GH4I_1614_MONOMER or MetaCyc_GH4I_3878_MONOMER | -
MNXR37391_i | ditrans,octacis-undecaprenyl phosphate + UDP-N-acetylmuramoyl-L-alanyl-γ-D-glutamyl-L-lysyl-D-alanine <-> N-acetylmuramoyl-L-alanyl-γ-D-glutamyl-L-lysyl- D-alanyl-diphosphoundecaprenol + UMP(2-) | intracellular | 2.7.8.13 | MetaCyc_GH4I_722_MONOMER | -
RXN-14025 | UMP(2-) + H2O <-> uridine + phosphate | intracellular | - | MetaCyc_GH4I_1494_MONOMER or MetaCyc_GH4I_3585_MONOMER | -
MNXR36198_i | UDP-N-acetylmuramoyl-L-alanyl-gamma-D-glutamyl-L-lysyl-D-alanyl-D-alanine(3-) + ditrans,octacis-undecaprenyl phosphate <-> undecaprenyldiphosphonato-N-acetylmuramoyl-L-alanyl-D-gamma-glutamyl-L-lysyl-D-alanyl-D-alanine + UMP(2-) | intracellular | 2.7.8.13 | MetaCyc_GH4I_722_MONOMER | -
MNXR62269_i | UDP-N-acetylmuramoyl-L-alanyl-D-glutamyl-6-carboxy-L-lysyl-D-alanyl-D-alanine + trans,octacis-decaprenyl phosphate <-> N-acetylmuramoyl-pentapeptide-diphospho-decaprenol + UMP(2-) | intracellular | 2.7.8.- | MetaCyc_GH4I_722_MONOMER | -
MNXR62270_i | H(+) + N-acetylglucosamine--N-acetylmuramyl-(pentapeptide) pyrophosphoryl-decaprenol + UDP <-> N-acetylmuramoyl-pentapeptide-diphospho-decaprenol + UDP-N-acetyl-alpha-D-glucosamine(2-) | intracellular | 2.4.1.227 | MetaCyc_GH4I_725_MONOMER | -
MNXR5195_i | UDP-N-acetyl-alpha-D-glucosamine(2-) <-> UDP-N-acetyl-D-galactosamine | intracellular | 5.1.3.7 | MetaCyc_GH4I_3046_MONOMER | -
MNXR63879_i | H(+) + UDP + galactosyl-glucosyl-(heptosyl)3-Kdo2-lipid A-bisphosphate <-> UDP-alpha-D-galactose + glucosyl-(heptosyl)3-Kdo2-lipid A-bisphosphate | intracellular | 2.4.1.44 | - | -
MNXR37957_i | H(+) + ADP + glucosyl-(heptosyl)3-Kdo2-lipid A-bisphosphate <-> ATP + glucosyl-(heptosyl)3-Kdo2-lipid A-phosphate | intracellular | 2.7.1.- | - | -
MNXR37956_i | H(+) + ADP + glucosyl-(heptosyl)3-Kdo2-lipid A-phosphate <-> ADP-L-glycero-beta-D-manno-heptose + glucosyl-(heptosyl)2-Kdo2-lipid A-phosphate | intracellular | 2.4.-.- | MetaCyc_GH4I_5040_MONOMER | -
MNXR37955_i | H(+) + ADP + glucosyl-(heptosyl)2-Kdo2-lipid A-phosphate <-> ATP + glucosyl-(heptosyl)2-Kdo2-lipid A | intracellular | 2.7.1.- | - | -
MNXR63878_i | H(+) + UDP + glucosyl-(heptosyl)2-Kdo2-lipid A <-> UDP-D-glucose(2-) + (heptosyl)2-Kdo2-lipid A | intracellular | 2.4.1.- | - | -
MNXR37951_i | H(+) + ADP + (heptosyl)2-Kdo2-lipid A <-> ADP-L-glycero-beta-D-manno-heptose + heptosyl-Kdo2-lipid A | intracellular | 2.-.-.- | MetaCyc_GH4I_5033_MONOMER | -
MNXR37961_i | H(+) + ADP + lipid A-core <-> ADP-L-glycero-beta-D-manno-heptose + galactosyl-(glucosyl)3-(heptosyl)3-Kdo2-lipid A-bisphosphate | intracellular | 2.4.-.- | - | -
MNXR63881_i | H(+) + UDP + galactosyl-(glucosyl)3-(heptosyl)3-Kdo2-lipid A-bisphosphate <-> UDP-D-glucose(2-) + galactosyl-(glucosyl)2-(heptosyl)3-Kdo2-lipid A-bisphosphate | intracellular | 2.4.1.58 | - | -
MNXR63880_i | H(+) + UDP + galactosyl-(glucosyl)2-(heptosyl)3-Kdo2-lipid A-bisphosphate <-> UDP-D-glucose(2-) + galactosyl-glucosyl-(heptosyl)3-Kdo2-lipid A-bisphosphate | intracellular | 2.4.1.73 | - | -
MNXR61899_i | cellulose + UDP <-> cellulose + UDP-D-glucose(2-) | intracellular | 2.4.1.12 | MetaCyc_GH4I_112_MONOMER or MetaCyc_GH4I_113_MONOMER | -
MNXR61898_i | GDP(2-) + a 1,4-β-D-glucan <-> cellulose + GDP-D-glucose | intracellular | 2.4.1.29 | MetaCyc_GH4I_112_MONOMER or MetaCyc_GH4I_113_MONOMER | -
MNXR49662_i | cellodextrin <-> cellulose + H2O | intracellular | 3.2.1.4 | MetaCyc_GH4I_829_MONOMER or MetaCyc_GH4I_1243_MONOMER or MetaCyc_GH4I_2318_MONOMER or MetaCyc_GH4I_114_MONOMER | -
MNXR24189_i | H(+) + heptosyl-Kdo2-lipid IVA + ADP <-> (KDO)2-lipid IVA + ADP-L-glycero-beta-D-manno-heptose | intracellular | - | MetaCyc_GH4I_5034_MONOMER | -
MNXR37953_i | 2 H(+) + ADP-L-glycero-beta-D-manno-heptose + Kdo2-lipid A(6-) <-> ADP + heptosyl-Kdo2-lipid A | intracellular | 2.4.-.- | MetaCyc_GH4I_5034_MONOMER | -
UDP-N-acetyl-D-mannosamine:N-acetyl-beta-D-glucosaminyldiphosphoundecaprenol beta-1,4-N-acetylmannosaminyltransferase | H(+) + UDP + N-acetyl-beta-D-mannosaminyl-(1->4)-N-acetyl-D-glucosaminyl undecaprenyl diphosphate <-> N-acetyl-D-glucosaminyldiphospho-ditrans,octacis-undecaprenol + UDP-N-acetyl-alpha-D-mannosamine | intracellular | 2.4.1.187 | MetaCyc_GH4I_136_MONOMER | -
MNXR62331_i | H(+) + NADH(2-) + bicarbonate + propanoyl-CoA <-> CoA + H2O + NAD(+) + (S)-methylmalonate semialdehyde | intracellular | 1.2.1.27 | - | -
RXN-14056 | (R)-methylmalonate-semialdehyde <-> (S)-methylmalonate semialdehyde | intracellular | - | - | -
MNXR37199_i | H(+) + NADH(2-) + 2D-2,3,5/4,6-pentahydroxycyclohexanone <-> myo-inositol + NAD(+) | intracellular | 1.1.1.18 | MetaCyc_GH4I_2431_MONOMER or MetaCyc_GH4I_4854_MONOMER | -
MNXR24001_i | H2O + NAD(+) + 3-dimethylsulfoniopropionaldehyde <-> 2 H(+) + NADH(2-) + S,S-dimethyl-beta-propiothetin | intracellular | 1.2.1.3 | MetaCyc_GH4I_3210_MONOMER | -
MNXR22555_i | H2O + D-glyceraldehyde 3-phosphate + NAD(+) <-> 2 H(+) + NADH(2-) + 3-phospho-D-glycerate | intracellular | 1.2.1.3 | MetaCyc_GH4I_3210_MONOMER | -
FADH2:NAD+ oxidoreductase | 2 H(+) + NADH(2-) + FAD <-> H(+) + FADH2 + NAD(+) | intracellular | 1.5.1.37, 1.5.1.45 | MetaCyc_GH4I_598_MONOMER | -
MNXR62414_i | 2 H(+) + NADH(2-) + (2-trans-6-trans)-farnesoate <-> (2E,6E)-farnesal + H2O + NAD(+) | intracellular | 1.2.1.3 | MetaCyc_GH4I_3210_MONOMER | -
MNXR20704_i | H2O + octanal + NAD(+) <-> 2 H(+) + NADH(2-) + octanoate | intracellular | 1.2.1.3 | MetaCyc_GH4I_2064_MONOMER or MetaCyc_GH4I_2449_MONOMER or MetaCyc_GH4I_3210_MONOMER | -
MNXR64148_i | H2O + fatty aldehyde + NAD(+) <-> 2 H(+) + NADH(2-) + a straight chain 2,3,4-saturated fatty acid | intracellular | 1.2.1.- | - | -
MNXR64149_i | diphosphate(3-) + AMP + a straight chain 2,3,4-saturated fatty acyl CoA <-> CoA + ATP + a straight chain 2,3,4-saturated fatty acid | intracellular | 6.2.1.- | - | -
MNXR23934_i | H(+) + NADH(2-) + a trans-octadec-2-enoyl-[acp] <-> a stearoyl-[acp] + NAD(+) | intracellular | 1.3.1.9 | - | -
MNXR22908_i | H(+) + NADH(2-) + 2-methylbutanal <-> 2-methylbutan-1-ol + NAD(+) | intracellular | 1.1.1.1 | MetaCyc_GH4I_574_MONOMER | -
MNXR21032_i | H(+) + NADH(2-) + (5-hydroxyindol-3-yl)acetaldehyde <-> NAD(+) + 5-hydroxytryptophol | intracellular | 1.1.1.1 | MetaCyc_GH4I_574_MONOMER | -
MNXR22689_i | H(+) + NADH(2-) + 3-indoleglycolaldehyde <-> NAD(+) + indole-3-glycol | intracellular | 1.1.1.1 | MetaCyc_GH4I_574_MONOMER | -
MNXR63156_i | H(+) + NADH(2-) + isobutyryl-CoA <-> CoA + isobutyraldehyde + NAD(+) | intracellular | 1.2.1.10 | MetaCyc_GH4I_2800_MONOMER | -
RXN66-478 | phytol + NAD(+) <-> phytenal: C20H38O + NADH(2-) + H(+) | intracellular | - | - | -
MNXR22345_i | H(+) + NADH(2-) + 3-[(3aS,4S,5R,7aS)-5-hydroxy-7a-methyl-1-oxo-octahydro-1H-inden-4-yl]-3-oxopropanoyl-CoA <-> NAD(+) + 3-[(3aS,4S,5R,7aS)-5-hydroxy-7a-methyl-1-oxo-octahydro-1H-inden-4-yl]-3-hydroxypropanoyl-CoA | intracellular | 1.1.1.35 | - | -
MNXR22344_i | H2O + (2E)-3-[(3aS,4S,5R,7aS)-5-hydroxy-7a-methyl-1-oxo-octahydro-1H-inden-4-yl]prop-2-enoyl-CoA <-> 3-[(3aS,4S,5R,7aS)-5-hydroxy-7a-methyl-1-oxo-octahydro-1H-inden-4-yl]-3-hydroxypropanoyl-CoA | intracellular | 4.2.1.- | - | -
Secondary_alcohol:NAD+ oxidoreductase | H(+) + NADH(2-) + ketone <-> a secondary alcohol + NAD(+) | intracellular | 1.1.1.1, 1.1.1.- | MetaCyc_GH4I_639_MONOMER or MetaCyc_GH4I_574_MONOMER | -
MNXR22914_i | H(+) + NADH(2-) + 3-methylthiopropanal <-> 3-methylthiopropanol + NAD(+) | intracellular | 1.1.1.1 | MetaCyc_GH4I_574_MONOMER | -
MNXR21100_i | H(+) + NADH(2-) + 3-methoxy-4-hydroxyphenylglycolaldehyde <-> 3-methoxy-4-hydroxyphenylglycol + NAD(+) | intracellular | 1.1.1.1 | MetaCyc_GH4I_574_MONOMER | -
MNXR37188_i | H(+) + NADH(2-) + keto-D-fructuronate <-> D-mannonate + NAD(+) | intracellular | 1.1.1.57 | MetaCyc_GH4I_3453_MONOMER or MetaCyc_GH4I_3855_MONOMER | -
MNXR61444_i | H(+) + NADH(2-) + 3-oxo-fatty acyl-CoA(4-) <-> a (3S)-3-hydroxyacyl-CoA + NAD(+) | intracellular | 1.1.1.211, 1.1.1.35 | MetaCyc_GH4I_223_MONOMER | -
MNXR20333_i | H2O + a trans-2-enoyl-CoA <-> a (3S)-3-hydroxyacyl-CoA | intracellular | 4.2.1.17, 4.2.1.74 | MetaCyc_GH4I_1830_MONOMER or MetaCyc_GH4I_3216_MONOMER or MetaCyc_GH4I_3871_MONOMER or MetaCyc_GH4I_4942_MONOMER | -
MNXR20609_i | a (3R)-3-hydroxyacyl-CoA <-> a (3S)-3-hydroxyacyl-CoA | intracellular | 5.1.2.3 | MetaCyc_GH4I_223_MONOMER or MetaCyc_GH4I_3645_MONOMER | -
MNXR23091_i | 2 H2O + L-1-piperideine-6-carboxylate + NAD(+) <-> H(+) + NADH(2-) + L-2-aminoadipate | intracellular | 1.2.1.- | - | -
2-(2-(S)-Hydroxypropylthio)ethanesulfonate dehydrogenase | H(+) + NADH(2-) + 2-oxopropyl-CoM(1-) <-> (S)-2-hydroxypropyl-CoM(1-) + NAD(+) | intracellular | 1.1.1.269 | MetaCyc_GH4I_2062_MONOMER | -
(S)-2-hydroxypropyl-CoM:2-mercaptoethanesulfonate lyase (epoxyalkane-ring-forming) | (S)-1,2-epoxypropane + coenzyme M <-> (S)-2-hydroxypropyl-CoM(1-) | intracellular | 4.4.1.23 | MetaCyc_GH4I_3313_MONOMER | -
MNXR61877_i | NADH(2-) + 2 hydroxocobalamin <-> 2 Cob(II)alamin + NAD(+) | intracellular | 1.16.1.3 | MetaCyc_GH4I_221_MONOMER | -
L-iditol:NAD+ 2-oxidoreductase | H(+) + NADH(2-) + L-sorbopyranose <-> L-iditol + NAD(+) | intracellular | 1.1.1.14 | MetaCyc_GH4I_1441_MONOMER | -
MNXR21907_i | H(+) + NADH(2-) + keto-D-fructose <-> D-glucitol + NAD(+) | intracellular | 1.1.1.14 | MetaCyc_GH4I_1441_MONOMER | -
MNXR61443_i | H(+) + NADH(2-) + 2-methylacetoacetyl-CoA(4-) <-> 2-methyl-3-hydroxybutyryl-CoA + NAD(+) | intracellular | 1.1.1.178 | MetaCyc_GH4I_1910_MONOMER | -
MNXR64201_i | H2O + 2-methylbut-2-enoyl-CoA <-> 2-methyl-3-hydroxybutyryl-CoA | intracellular | 4.2.1.17 | MetaCyc_GH4I_1830_MONOMER or MetaCyc_GH4I_3216_MONOMER or MetaCyc_GH4I_3871_MONOMER or MetaCyc_GH4I_4942_MONOMER | -
mannitol:NAD+ 1-oxidoreductase | H(+) + NADH(2-) + D-mannopyranose <-> D-mannitol + NAD(+) | intracellular | 1.1.1.255 | MetaCyc_GH4I_4642_MONOMER | -
MNXR37190_i | H(+) + NADH(2-) + beta-D-fructofuranose 6-phosphate(2-) <-> NAD(+) + D-mannitol 1-phosphate | intracellular | 1.1.1.17 | MetaCyc_GH4I_32_MONOMER | -
MNXR20832_i | 2 H(+) + NADH(2-) + 5-methylsalicylate + dioxygen <-> CO(2) + H2O + NAD(+) + 4-methylcatechol | intracellular | 1.14.13.1 | MetaCyc_GH4I_2333_MONOMER | -
MNXR63796_i | H(+) + a dodecanoyl-[acp] + malonyl-CoA <-> CoA + CO(2) + a 3-oxo-myristoyl-[acp] | intracellular | 2.3.1.41 | MetaCyc_GH4I_863_MONOMER or MetaCyc_GH4I_866_MONOMER or MetaCyc_GH4I_1177_MONOMER or MetaCyc_GH4I_1798_MONOMER or MetaCyc_GH4I_1908_MONOMER or MetaCyc_GH4I_3635_MONOMER or MetaCyc_GH4I_4377_MONOMER | -
MNXR64033_i | a cis-delta7-C26:1-[acp] + a malonyl-[acp] <-> a cis-delta9-3-oxo-C28:1-[acp] + CO(2) + holo-[acyl-carrier protein] | intracellular | 2.3.1.41 | - | -
MNXR62757_i | holo-[acyl-carrier protein] + a [glycine-cleavage complex H protein] N6-octanoyl-L-lysine <-> an octanoyl-[acp] + glycine cleavage system lipoyl carrier | intracellular | 2.3.1.181 | MetaCyc_GH4I_1210_MONOMER | -
MNXR62752_i | a [lipoyl-carrier protein] N6-lipoyl-L-lysine + glycine cleavage system lipoyl carrier <-> a [glycine-cleavage complex H protein] N6-lipoyl-L-lysine + lipoylprotein | intracellular | 2.3.1.200 | - | -
MNXR62758_i | AMP + a [glycine-cleavage complex H protein] N6-lipoyl-L-lysine <-> an apo glycine-cleavage complex H protein + lipoyl-AMP(1-) | intracellular | 2.7.7.63 | MetaCyc_GH4I_2166_MONOMER | -
MNXR24114_i | H(+) + an apo glycine-cleavage complex H protein + lipoate + ATP <-> diphosphate(3-) + AMP + a [glycine-cleavage complex H protein] N6-lipoyl-L-lysine | intracellular | 2.7.7.63 | MetaCyc_GH4I_2166_MONOMER | -
MNXR62726_i | diphosphate(3-) + AMP + eicosapentaenoyl-CoA <-> CoA + all-cis-5,8,11,14,17-icosapentaenoate + ATP | intracellular | 6.2.1.3 | MetaCyc_GH4I_711_MONOMER or MetaCyc_GH4I_2920_MONOMER | -
MNXR1994_i | caprate + CoA + ATP <-> diphosphate(3-) + AMP + decanoyl-CoA | intracellular | 6.2.1.3 | - | -
RXN66-483 | a 2-methyl branched 2,3,4-saturated fatty acid: + CoA + ATP <-> a 2-methyl branched 2,3,4-saturated fatty acyl-CoA: + diphosphate(3-) + AMP | intracellular | - | - | -
MNXR2015_i | diphosphate(3-) + AMP + linoleoyl-CoA(4-) <-> CoA + linoleate + ATP | intracellular | 6.2.1.3 | MetaCyc_GH4I_711_MONOMER or MetaCyc_GH4I_2920_MONOMER | -
MNXR62077_i | diphosphate(3-) + AMP + propanoyl-CoA <-> CoA + ATP + propionate | intracellular | 6.2.1.17 | MetaCyc_GH4I_278_MONOMER | -
MNXR55353_i | diphosphate(3-) + (Z)-15-tetracosenoyl-CoA + AMP <-> CoA + ATP + nervonate | intracellular | 6.2.1.3 | MetaCyc_GH4I_711_MONOMER or MetaCyc_GH4I_2920_MONOMER | -
MNXR14612_i | diphosphate(3-) + RNA <-> RNA + ribonucleoside triphosphate | intracellular | 2.7.7.48, 2.7.7.6 | MetaCyc_GH4I_248_MONOMER or MetaCyc_GH4I_249_MONOMER or MetaCyc_GH4I_4721_MONOMER | -
MNXR17217_i | RNA + ribonucleoside diphosphate <-> RNA + phosphate | intracellular | 2.7.7.56, 2.7.7.8 | MetaCyc_GH4I_5055_MONOMER or MetaCyc_GH4I_459_MONOMER | -
MNXR61660_i | RNA + H2O <-> a 3' phosphooligonucleotide + nucleoside 3'-phosphate | intracellular | 3.1.27.1, 3.1.27.5 | MetaCyc_GH4I_2205_MONOMER or MetaCyc_GH4I_4943_MONOMER | -
Nucleoside-2',3'-cyclic-phosphate 3'-nucleotidohydrolase | H2O + a nucleoside 2',3'-cyclic phosphate <-> H(+) + nucleoside 3'-phosphate | intracellular | 3.1.4.16 | MetaCyc_GH4I_417_MONOMER or MetaCyc_GH4I_1291_MONOMER | -
ATP:nucleoside-diphosphate phosphotransferase | H(+) + ATP + ribonucleoside diphosphate <-> ribonucleoside triphosphate + ADP | intracellular | 2.7.4.6 | MetaCyc_GH4I_3900_MONOMER | -
2'-Deoxyribonucleoside triphosphate:oxydized-thioredoxin 2'-oxidoreductase | thioredoxin + ribonucleoside triphosphate <-> thioredoxin disulfide + H2O + 2'-deoxyribonucleoside triphosphate | intracellular | 1.17.4.2 | MetaCyc_GH4I_496_MONOMER | -
MNXR64198_i | thioredoxin <-> thioredoxin disulfide + 2 e(-) | intracellular | - | - | -
2'-Deoxyribonucleoside diphosphate:oxidized-thioredoxin 2'-oxidoreductase | thioredoxin + ribonucleoside diphosphate <-> thioredoxin disulfide + H2O + 2'-deoxyribonucleoside diphosphate | intracellular | 1.17.4.1 | MetaCyc_GH4I_3543_MONOMER or MetaCyc_GH4I_4000_MONOMER or MetaCyc_GH4I_3544_MONOMER or MetaCyc_GH4I_4001_MONOMER | -
MNXR61474_i | thioredoxin + a protein-L-methionine-(R)-S-oxide <-> thioredoxin disulfide + H2O + L-methionine zwitterion | intracellular | 1.8.4.12 | MetaCyc_GH4I_2826_MONOMER | -
MNXR61744_i | H2O + a protein with N-terminal methionine <-> L-methionine zwitterion + a peptide | intracellular | 3.4.11.18 | MetaCyc_GH4I_1387_MONOMER or MetaCyc_GH4I_4069_MONOMER | -
MNXR63596_i | thioredoxin + a protein-L-methionine-(S)-S-oxide <-> thioredoxin disulfide + H2O + L-methionine zwitterion | intracellular | 1.8.4.11 | MetaCyc_GH4I_422_MONOMER | -
MNXR61742_i | protein polypeptide chain <-> a peptide | intracellular | 3.4.11.15, 3.4.11.20, 3.4.11.21, 3.4.11.3, 3.4.11.6, 3.4.18.1, 3.4.21.-, 3.4.21.1, 3.4.21.10, 3.4.21.100, 3.4.21.102, 3.4.21.103, 3.4.21.106, 3.4.21.107, 3.4.21.108, 3.4.21.109, 3.4.21.112, 3.4.21.117, 3.4.21.118, 3.4.21.12, 3.4.21.19, 3.4.21.2, 3.4.21.20, 3.4.21.25, 3.4.21.26, 3.4.21.3, 3.4.21.34, 3.4.21.35, 3.4.21.36, 3.4.21.37, 3.4.21.39, 3.4.21.4, 3.4.21.48, 3.4.21.49, 3.4.21.50, 3.4.21.53, 3.4.21.57, 3.4.21.59, 3.4.21.61, 3.4.21.62, 3.4.21.63, 3.4.21.64, 3.4.21.65, 3.4.21.66, 3.4.21.67, 3.4.21.70, 3.4.21.71, 3.4.21.76, 3.4.21.78, 3.4.21.79, 3.4.21.80, 3.4.21.81, 3.4.21.82, 3.4.21.90, 3.4.21.91, 3.4.21.92, 3.4.21.93, 3.4.21.94, 3.4.21.96, 3.4.21.97, 3.4.21.99, 3.4.22.1, 3.4.22.10, 3.4.22.15, 3.4.22.16, 3.4.22.2, 3.4.22.25, 3.4.22.27, 3.4.22.3, 3.4.22.30, 3.4.22.31, 3.4.22.32, 3.4.22.33, 3.4.22.34, 3.4.22.35, 3.4.22.37, 3.4.22.38, 3.4.22.39, 3.4.22.41, 3.4.22.42, 3.4.22.43, 3.4.22.44, 3.4.22.46, 3.4.22.47, 3.4.22.48, 3.4.22.50, 3.4.22.51, 3.4.22.52, 3.4.22.6, 3.4.22.67, 3.4.22.7, 3.4.22.8, 3.4.23.1, 3.4.23.12, 3.4.23.16, 3.4.23.18, 3.4.23.19, 3.4.23.2, 3.4.23.20, 3.4.23.21, 3.4.23.22, 3.4.23.23, 3.4.23.24, 3.4.23.25, 3.4.23.26, 3.4.23.28, 3.4.23.29, 3.4.23.3, 3.4.23.30, 3.4.23.31, 3.4.23.32, 3.4.23.34, 3.4.23.40, 3.4.23.41, 3.4.23.42, 3.4.23.44, 3.4.23.47, 3.4.23.49, 3.4.23.5, 3.4.24.1, 3.4.24.11, 3.4.24.12, 3.4.24.15, 3.4.24.17, 3.4.24.18, 3.4.24.20, 3.4.24.21, 3.4.24.22, 3.4.24.23, 3.4.24.24, 3.4.24.25, 3.4.24.26, 3.4.24.27, 3.4.24.28, 3.4.24.29, 3.4.24.30, 3.4.24.31, 3.4.24.33, 3.4.24.34, 3.4.24.35, 3.4.24.36, 3.4.24.37, 3.4.24.38, 3.4.24.39, 3.4.24.40, 3.4.24.41, 3.4.24.42, 3.4.24.43, 3.4.24.44, 3.4.24.45, 3.4.24.46, 3.4.24.47, 3.4.24.48, 3.4.24.49, 3.4.24.50, 3.4.24.51, 3.4.24.52, 3.4.24.53, 3.4.24.54, 3.4.24.6, 3.4.24.60, 3.4.24.61, 3.4.24.62, 3.4.24.63, 3.4.24.65, 3.4.24.66, 3.4.24.67, 3.4.24.69, 3.4.24.72, 3.4.24.73, 3.4.24.74, 3.4.24.78, 3.4.24.81, 3.4.24.83, 3.4.24.85, 3.4.25.1, 5.3.4.1 | MetaCyc_GH4I_2241_MONOMER or MetaCyc_GH4I_1777_MONOMER or MetaCyc_GH4I_2271_MONOMER or MetaCyc_GH4I_4556_MONOMER or MetaCyc_GH4I_1050_MONOMER or MetaCyc_GH4I_2120_MONOMER or MetaCyc_GH4I_2122_MONOMER or MetaCyc_GH4I_1048_MONOMER or MetaCyc_GH4I_1992_MONOMER or MetaCyc_GH4I_1779_MONOMER or MetaCyc_GH4I_753_MONOMER or MetaCyc_GH4I_3888_MONOMER or MetaCyc_GH4I_176_MONOMER or MetaCyc_GH4I_2517_MONOMER or MetaCyc_GH4I_4555_MONOMER | -